Clusters of the STRING functional association network
Organism: Acinetobacter tandoii

Mixed, incl. Lipid oxidation, and CoA-transferase activity: pcaF; FM020_08975; GCA_000760555_00027; FM020_06695; FM020_08980; FM020_08790; FM020_07025; FM020_07030; FM020_07230; FM020_12940; FM020_12935; FM020_12890; FM020_09000; FM020_09460; GCA_000760555_02038; FM020_11175; FM020_11170; FM020_02015; FM020_02010; FM020_02775; FM020_02765; FM020_08135; FM020_08015; FM020_08010; FM020_08005; FM020_08000; FM020_07995; FM020_07990; FM020_07985; FM020_09985; FM020_10465; FM020_10920; FM020_10925; FM020_10935; FM020_10940; FM020_10945; FM020_13270; FM020_13275; ackA; FM020_13460; FM020_14185; fadB; fadA; FM020_04545; FM020_03875; pcaF-2; FM020_02945; FM020_02940; FM020_02935; GCA_000760555_03626; FM020_00870; FM020_00390; FM020_00245; FM020_00240; FM020_00235; FM020_00230; mmsB; FM020_00220; acs
Lipid oxidation, and acetyl-CoA metabolic process: pcaF; FM020_08790; FM020_07025; FM020_07030; FM020_07230; FM020_12940; FM020_12935; FM020_12890; FM020_09000; FM020_09460; GCA_000760555_02038; FM020_11175; FM020_11170; FM020_02015; FM020_02010; FM020_02775; FM020_02765; FM020_08135; FM020_08015; FM020_08010; FM020_08005; FM020_08000; FM020_07995; FM020_07990; FM020_07985; FM020_09985; FM020_10465; FM020_10945; FM020_13270; FM020_13275; ackA; FM020_13460; FM020_14185; fadB; fadA; FM020_04545; FM020_03875; pcaF-2; FM020_02945; FM020_02940; FM020_02935; GCA_000760555_03626; FM020_00870; FM020_00390; FM020_00245; FM020_00240; FM020_00235; FM020_00230; mmsB; FM020_00220; acs
Valine, leucine and isoleucine degradation, and acetyl-CoA metabolic process: pcaF; FM020_08790; FM020_07025; FM020_07030; FM020_07230; FM020_12940; FM020_12935; FM020_12890; FM020_09000; FM020_09460; GCA_000760555_02038; FM020_02015; FM020_02010; FM020_02775; FM020_02765; FM020_08135; FM020_08015; FM020_08010; FM020_08005; FM020_08000; FM020_07995; FM020_07990; FM020_07985; FM020_09985; FM020_10465; FM020_10945; FM020_13270; FM020_13275; ackA; FM020_13460; fadB; fadA; FM020_04545; pcaF-2; FM020_02945; FM020_02940; FM020_02935; FM020_00390; FM020_00245; FM020_00240; FM020_00235; FM020_00230; mmsB; FM020_00220; acs
Lipid oxidation, and Isoprenoid catabolic process: pcaF; FM020_08790; FM020_07025; FM020_07030; FM020_07230; FM020_12940; FM020_12935; FM020_12890; FM020_09000; GCA_000760555_02038; FM020_02015; FM020_02765; FM020_08135; FM020_08015; FM020_08010; FM020_08005; FM020_08000; FM020_07995; FM020_07990; FM020_07985; FM020_09985; FM020_10465; FM020_10945; FM020_13270; FM020_13275; fadB; fadA; FM020_04545; pcaF-2; FM020_02945; FM020_02940; FM020_02935; FM020_00245; FM020_00240
Lipid oxidation: pcaF; FM020_08790; FM020_07025; FM020_07030; FM020_07230; FM020_12940; FM020_12935; FM020_12890; FM020_09000; GCA_000760555_02038; FM020_02015; FM020_02765; FM020_08135; FM020_10465; FM020_10945; fadB; fadA; FM020_04545; pcaF-2; FM020_02945; FM020_02940; FM020_02935; FM020_00245; FM020_00240
Lipid oxidation: FM020_08790; FM020_07025; FM020_07030; FM020_07230; FM020_12940; FM020_12935; FM020_12890; FM020_09000; FM020_02765; FM020_08135; FM020_10465; FM020_10945; fadB; fadA; pcaF-2; FM020_02945; FM020_02940; FM020_02935; FM020_00240
Thiolase, and Enoyl-CoA hydratase/isomerase: FM020_08790; FM020_07230; FM020_12940; FM020_12935; FM020_12890; FM020_09000; FM020_10945; fadB; fadA; pcaF-2; FM020_02945; FM020_02940; FM020_02935; FM020_00240
3-hydroxyacyl-CoA dehydrogenase, NAD binding domain, and Thiolase, conserved site: FM020_08790; FM020_12940; FM020_12935; fadB; fadA
Enoyl-CoA hydratase, C-terminal, and Microbody: FM020_09000; pcaF-2; FM020_02945; FM020_02940; FM020_02935; FM020_00240
Isoprenoid catabolic process: FM020_08005; FM020_08000; FM020_07995; FM020_07990; FM020_07985
acetyl-CoA metabolic process, and Valine catabolic process: FM020_09460; FM020_02010; FM020_02775; ackA; FM020_13460; FM020_00390; FM020_00235; FM020_00230; mmsB; FM020_00220; acs
acetyl-CoA metabolic process, and Acyl-CoA reductase (LuxC): FM020_09460; FM020_02775; ackA; FM020_13460; FM020_00390; acs
Valine catabolic process, and AMP binding: FM020_02010; FM020_00235; FM020_00230; mmsB; FM020_00220
Mixed, incl. Electron transfer flavoprotein domain, and Organelle inner membrane: FM020_11175; FM020_11170; FM020_14185; FM020_03875; GCA_000760555_03626; FM020_00870
Coenzyme A transferase: FM020_08975; GCA_000760555_00027; FM020_06695; FM020_08980; FM020_10935; FM020_10940
Ribosomal protein: rplL; rplJ; rplA; rplK; rpmH; fusA; rpsG; rpsL; rpmF; rplY; rpmA; rplU; rplI; rpsR; rpsF; rpsI; rplM; GCA_000760555_01714; rpsT; F4W09_11765; rpsU; rplT; rpmI; rpsB; rpmB; rpmG; rpsO; rplQ; rpsD; rpsK; rpsM; rpmJ; rplO; rpmD; rplR; rplF; rpsH; rpsN; rplE; rplX; rplN; rpsQ; rpmC; rplP; rplV; rpsS; rplB; rplW; rplD; rplC; rpsJ; rplS; rpsP
Mixed, incl. Chloroalkane and chloroalkene degradation, and Choline metabolic process: adhP; FM020_06785; FM020_06780; GCA_000760555_00547; fghA; FM020_11910; FM020_15845; FM020_07265; gloA; FM020_09445; FM020_09585; tynA; FM020_02005; FM020_06525; betI; betB; betA; FM020_10140; gloB; FM020_13650; FM020_13655; FM020_13695; FM020_14110; FM020_14160; FM020_04840; FM020_04835; GCA_000760555_03628; FM020_00165; gabT; FM020_00155; FM020_16205
Mixed, incl. Naphthalene degradation, and Choline metabolic process: adhP; GCA_000760555_00547; fghA; FM020_11910; FM020_07265; FM020_09445; FM020_06525; betI; betB; betA; FM020_10140; FM020_00165; gabT; FM020_00155; FM020_16205
Iron-type alcohol dehydrogenase-like, and Alcohol dehydrogenase, zinc-type, conserved site: adhP; FM020_11910; FM020_07265; FM020_09445; FM020_16205
Ribosomal protein: rplL; rplJ; rplA; rplK; fusA; rpsG; rpsL; rpmF; rplY; rpmA; rplU; rplI; rpsR; rpsF; rpsI; rplM; rpsT; rpsU; rplT; rpmI; rpsB; rpmB; rpmG; rpsO; rplQ; rpsM; rpmJ; rplO; rpmD; rplR; rplF; rpsH; rpsN; rplE; rplX; rplN; rpsQ; rpmC; rplP; rplV; rpsS; rplB; rplW; rplD; rplC; rpsJ; rplS; rpsP
Mixed, incl. Choline metabolic process, and adenosylmethionine-8-amino-7-oxononanoate transaminase activity: betI; betB; betA; FM020_10140; FM020_00165; gabT; FM020_00155
Ribosomal protein: rplL; rplJ; rplA; rplK; fusA; rpsL; rpmF; rplM; rplT; rpmI; rpsB; rplQ; rpsM; rpmJ; rplO; rpmD; rplR; rplF; rpsH; rplE; rplX; rplN; rpsQ; rpmC; rplP; rplV; rpsS; rplB; rplW; rplD; rplC; rpsJ
Mixed, incl. Cellular aldehyde metabolic process, and D-isomer specific 2-hydroxyacid dehydrogenase, catalytic domain: FM020_06785; FM020_06780; FM020_15845; gloA; FM020_09585; tynA; FM020_02005; gloB; FM020_13650; FM020_13655; FM020_13695; FM020_14110; FM020_14160; GCA_000760555_03628
Ketone catabolic process, and Copper: gloA; tynA; gloB; FM020_14160; GCA_000760555_03628
Ribosomal protein: rplJ; rplK; fusA; rpsL; rplM; rplQ; rpsM; rpmJ; rplO; rpmD; rplR; rplF; rpsH; rplE; rplX; rplN; rpsQ; rpmC; rplP; rplV; rpsS; rplB; rplW; rplD; rplC; rpsJ
Aldehyde dehydrogenase NAD(P)-dependent, and ANK repeat: FM020_06785; FM020_06780; FM020_15845; FM020_13650; FM020_13655
Ribosomal protein: fusA; rpsL; rplQ; rpsM; rpmJ; rpmD; rplR; rplF; rpsQ; rplP; rplV; rpsS; rplB; rplC; rpsJ
Mixed, incl. Fatty acid biosynthetic process, and KR domain: GCA_000760555_00336; GCA_000760555_00455; FM020_06565; F4W09_16820; fabD; fabG; acpP; GCA_000760555_00798; FM020_06830; madL; madM; mdcA; mdcC; FM020_06855; mdcE; mdcG; mdcB; GCA_000760555_01321; GCA_000760555_01373; FM020_04960; FM020_04965; GCA_000760555_01580; GCA_000760555_01581; GCA_000760555_01582; GCA_000760555_01583; GCA_000760555_01584; GCA_000760555_01585; GCA_000760555_01586; GCA_000760555_01587; GCA_000760555_01589; GCA_000760555_01590; GCA_000760555_01591; GCA_000760555_01592; GCA_000760555_01593; GCA_000760555_01594; GCA_000760555_01595; GCA_000760555_01596; GCA_000760555_01597; GCA_000760555_01598; dusB; FM020_04975; accA; FM020_01690; FM020_01565; accC; accB; FM020_09995; FM020_10610; accD; GCA_000760555_03788
Mixed, incl. Fatty acid biosynthetic process, and Steroid metabolic process: GCA_000760555_00336; GCA_000760555_00455; FM020_06565; F4W09_16820; fabD; fabG; acpP; GCA_000760555_00798; GCA_000760555_01321; GCA_000760555_01580; GCA_000760555_01581; GCA_000760555_01582; GCA_000760555_01583; GCA_000760555_01584; GCA_000760555_01585; GCA_000760555_01586; GCA_000760555_01587; GCA_000760555_01589; GCA_000760555_01590; GCA_000760555_01591; GCA_000760555_01592; GCA_000760555_01593; GCA_000760555_01594; GCA_000760555_01595; GCA_000760555_01596; GCA_000760555_01597; GCA_000760555_01598; FM020_04975; accA; FM020_01690; FM020_01565; accC; accB; FM020_09995; FM020_10610; accD; GCA_000760555_03788
Fatty acid biosynthesis, and Acyl carrier activity: FM020_06565; F4W09_16820; fabD; fabG; acpP; GCA_000760555_01321; GCA_000760555_01580; GCA_000760555_01581; GCA_000760555_01582; GCA_000760555_01583; GCA_000760555_01584; GCA_000760555_01585; GCA_000760555_01586; GCA_000760555_01587; GCA_000760555_01589; GCA_000760555_01590; GCA_000760555_01591; GCA_000760555_01592; GCA_000760555_01593; GCA_000760555_01594; GCA_000760555_01595; GCA_000760555_01596; GCA_000760555_01597; GCA_000760555_01598; FM020_04975; accA; FM020_01690; FM020_01565; accC; accB; FM020_10610; accD
Mixed, incl. Fatty acid biosynthesis, and Acyl carrier activity: GCA_000760555_01580; GCA_000760555_01581; GCA_000760555_01582; GCA_000760555_01583; GCA_000760555_01584; GCA_000760555_01585; GCA_000760555_01586; GCA_000760555_01587; GCA_000760555_01589; GCA_000760555_01590; GCA_000760555_01591; GCA_000760555_01592; GCA_000760555_01594; GCA_000760555_01595; GCA_000760555_01596; GCA_000760555_01597; GCA_000760555_01598
